Pyruvate oxidation in Ensifer adhaerens Casida A

Genome GCF_000697965.2 (Alphaproteobacteria); 4 of 10 orthologous groups present.

- AcoB, Pyruvate/2-oxoglutarate/acetoin dehydrogenase complex, dehydrogenase (E1) component, beta subunit (COG0022; EC 1.2.4.1): FA04_RS06050 (WP_034795821.1, 456 aa), FA04_RS15930 (WP_034787163.1, 337 aa)
- AceF, Pyruvate/2-oxoglutarate dehydrogenase complex, dihydrolipoamide acyltransferase (E2) component (COG0508; EC 2.3.1.12): FA04_RS06055 (WP_034795817.1, 445 aa), FA04_RS15935 (WP_034787169.1, 432 aa), FA04_RS16600 (WP_034802554.1, 413 aa)
- AcoA, TPP-dependent pyruvate or acetoin dehydrogenase subunit alpha (COG1071; EC 1.2.4.1): FA04_RS06045 (WP_034795824.1, 348 aa), FA04_RS15925 (WP_034787158.1, 410 aa)
- AceE, Pyruvate dehydrogenase complex, dehydrogenase (E1) component (COG2609; EC 1.2.4.1): FA04_RS20040 (WP_034787602.1, 795 aa)
Not found in this genome: PorA (COG0674), PorB (COG1013), PorG (COG1014), PorD (COG1144), PflD (COG1882), PDC1 (COG3961)
